Pathway: activin signaling pathway
Species: Chinchilla lanigera
Database: Rat Genome Database Pathway Ontology annotations
Description: Activins are members of the TGF-beta superfamily of growth factors. The pathway plays important roles in embryonic development, inflammation and reproductive biology. Deregulation of activin signaling contributes to a number of pathological conditions.
Identifier: PW:0000331
Parent terms: is a transforming growth factor-beta superfamily mediated signaling pathway; is a signaling pathway pertinent to development
Evidence codes: ISO sequence orthology

Genes annotated directly (8):
- Acvr1 (activin A receptor type 1): ISO from PID; ISO PMID:12770730
- Acvr1b (activin A receptor type 1B): ISO PMID:12770730
- Acvr2a (activin A receptor type 2A): ISO PMID:12770730
- Acvr2b (activin A receptor type 2B): ISO PMID:12770730
- Acvrl1 (activin A receptor like type 1): ISO from PID; ISO PMID:12770730
- Fkbp1a (FKBP prolyl isomerase 1A): ISO from PID
- Smad2 (SMAD family member 2): ISO PMID:12770730
- Smad3 (SMAD family member 3): ISO PMID:12770730
